Lipopolysaccharide biosynthesis in Ruegeria conchae

Class: Bacterial outer membrane biogenesis. Proteins placed by automatic annotation (unreviewed entries).

Member: 3-deoxy-8-phosphooctulonate synthase (EC 2.5.1.55). Genes: kdsA (CLV75_1249, A0A497ZPB3)
  D-arabinose 5-phosphate + phosphoenolpyruvate + H2O = 3-deoxy-alpha-D-manno-2-octulosonate-8-phosphate + phosphate [RHEA:14053]
